aldosterone signaling pathway
Chinchilla lanigera, Rat Genome Database Pathway Ontology annotations

Aldosterone signaling through the mineralocorticoid receptor plays an important role in the balance of fluids and electrolytes in the body. Its biosynthesis is primarily regulated by the renin-angiotensin system and potassium ions concentration.

Identifier: PW:0000568
Parent terms: is a transcription factor mediated signaling pathway; is a mineralocorticoid signaling pathway; is a transcription pathway via transcription factor mediated signaling
Evidence codes: ISO sequence orthology

Genes annotated directly (21):
- Dhx9 (DExH-box helicase 9): ISO PMID:21784126
- Pias1 (protein inhibitor of activated STAT 1): ISO PMID:21784126
- Daxx (death domain associated protein): ISO PMID:21784126
- Ppargc1a (PPARG coactivator 1 alpha): ISO PMID:21784126
- Ell (elongation factor for RNA polymerase II): ISO PMID:21784126
- Ncor1 (nuclear receptor corepressor 1): ISO PMID:21784126
- Jak2 (Janus kinase 2): ISO PMID:15932931
- Faf1 (Fas associated factor 1): ISO PMID:21784126
- Hsp90aa1 (heat shock protein 90 alpha family class A member 1): ISO PMID:21784126
- Casp8ap2 (caspase 8 associated protein 2): ISO PMID:21784126
- Fkbp5 (FKBP prolyl isomerase 5): ISO PMID:21784126
- Fkbp4 (FKBP prolyl isomerase 4): ISO PMID:21784126
- Nr3c2 (nuclear receptor subfamily 3 group C member 2): ISO PMID:21784126
- Hsp90ab1 (heat shock protein 90 alpha family class B member 1): ISO PMID:21784126
- Ncoa1 (nuclear receptor coactivator 1): ISO PMID:21784126
- Nfyc (nuclear transcription factor Y subunit gamma): ISO PMID:21784126
- Crebbp (CREB binding lysine acetyltransferase): ISO PMID:21784126
- Ncor2 (nuclear receptor corepressor 2): ISO PMID:21784126
- Ube2i (ubiquitin conjugating enzyme E2 I): ISO PMID:21784126
- Ptges3 (prostaglandin E synthase 3): ISO PMID:21784126
- Ncoa2 (nuclear receptor coactivator 2): ISO PMID:21784126
